diacylglyceryl-N,N,N-trimethylhomoserine biosynthesis

Organism: Micromonas pusilla CCMP1545
Source: MpusillaCyc enzyme list, placed on PMN pathways by enzyme name (computationally predicted pathway/genome database)

Identifier: PWY-6795
Synonyms: betaine lipid biosynthesis
Pathway class: Fatty Acid and Lipid Biosynthesis
Evidence in the reference record: computational

Summary (from the reference record of this pathway):
Background Polar lipids are essential components of all biological membranes. Glycerolipids are the most common and contain a diacylglycerol moiety to which a polar head group is attached. A head group can be a carbohydrate moiety, as in the plant galactolipids or a phosphorylester as in the glycerophospholipids. Betaine lipids are a third class of glycerolipids in which a quaternary amine alcohol is bound in an ether linkage to the diacylglycerol moiety. They are non-phosphorous glycerolipid analogs of a phosphatidylcholine [PMID 11331765]. About this Pathway The betaine lipid diacylglycerol-NNN-trimethylhomoserine (DGTS) and a closely related isoform diacylglycerol-O-2'-hydroxymethyl N,N,N,-trimethyl-β-alanine were discovered in the unicellular alga Ochromonas danica [PMID 4367424]. The biosynthesis of these lipids has been studied in phosphate starved cells of the purple bacterium Rhodobacter sphaeroides. DGTS has also been found in the green alga Chlamydomonas reinhardtii and other lower plants and fungi, and may take the place of phosphatidylcholine in the membranes of these organisms. Specifically, DGTS has been found to be a significant polar acyl lipid of the chloroplast thylakoid membrane in Chlamydomonas reinhardtii [PMID 7077145]. However, it is also present in the cellular fraction. Cellular DGTS contains a greater proportion of C-20 and equal amounts of saturated and tetraene fatty acids. The DGTS of the thylakoids is richer in trienes.

Reactions in order:
1. S-adenosyl-L-methionine + a 1,2-diacyl-sn-glycerol => a diacylglycerolhomoserine + S-methyl-5'-thioadenosine + H+ (RXN-12347)
   enzyme: diacylglycerol 3-amino-3-carboxypropyl transferase, encoded by GM1.8122_G
2. 3 S-adenosyl-L-methionine + a diacylglycerolhomoserine => a diacylglyceryl-N,N,N-trimethyl-L-homoserine + 3 S-adenosyl-L-homocysteine + 3 H+ (EC 2.1.1; RXN-12348)
   enzyme: diacylglycerolhomoserine N,N,N-trimethyltransferase, encoded by GM1.8122_G

Genes (1): GM1.8122_G
